Organism: Corynebacterium imitans. Proteins placed by automatic annotation (unreviewed entries).

Other members. Genes: pafA (CIMIT_06335, A0A076NMZ5), pup (CIMIT_06340, A0A076NRN1)

Pathway: proteasomal Pup-dependent pathway (protein degradation) in Corynebacterium imitans.
